Organism: Oryza sativa ssp. japonica
Source: MapMan bin assignment (PLAZA 5.0)

Genes assigned to this bin (1):
- LOC4344262 (pentatricopeptide repeat-containing protein At3g18020)

MapMan bin: RNA processing > organelle machinery > RNA modification > C-to-U RNA editing > PPR-type RNA editing factor activities > RNA editing factor (PPME)
Identifier: 16.11.3.3.4.58
Parent bin: RNA processing > organelle machinery > RNA modification > C-to-U RNA editing > PPR-type RNA editing factor activities
